Organism: Gymnopilus dilepis. Proteins placed by automatic annotation (unreviewed entries).

Sub-pathway: D-glyceraldehyde 3-phosphate and glycerone phosphate from D-glucose
Step 1 of 4: hexokinase (EC 2.7.1.1). Genes: CVT26_008579 (A0A409WCK3), CVT26_006415 (A0A409Y1V3)
  a D-hexose + ATP = a D-hexose 6-phosphate + ADP + H(+) [RHEA:22740]
  D-fructose + ATP = D-fructose 6-phosphate + ADP + H(+) [RHEA:16125]
Step 2 of 4: glucose-6-phosphate isomerase (EC 5.3.1.9). Genes: pgi (CVT26_006083, A0A409VQ63)
  alpha-D-glucose 6-phosphate = beta-D-fructose 6-phosphate [RHEA:11816]
Step 3 of 4: 6-phosphofructokinase (EC 2.7.1.11). Genes: CVT26_000235 (A0A409VGB3)
  beta-D-fructose 6-phosphate + ATP = beta-D-fructose 1,6-bisphosphate + ADP + H(+) [RHEA:16109]
Step 4 of 4: fructose-bisphosphate aldolase (EC 4.1.2.13). Genes: CVT26_001840 (A0A409VRQ3), CVT26_015975 (A0A409XYP0)
  beta-D-fructose 1,6-bisphosphate = D-glyceraldehyde 3-phosphate + dihydroxyacetone phosphate [RHEA:14729]

Sub-pathway: D-glyceraldehyde 3-phosphate from glycerone phosphate
Step 1 of 1: triose-phosphate isomerase (EC 5.3.1.1). Genes: CVT26_002297 (A0A409WEB1)
  D-glyceraldehyde 3-phosphate = dihydroxyacetone phosphate [RHEA:18585]

Sub-pathway: pyruvate from D-glyceraldehyde 3-phosphate
Step 3 of 5: phosphoglycerate mutase (2,3-diphosphoglycerate-dependent) (EC 5.4.2.11); phosphoglycerate mutase (2,3-diphosphoglycerate-independent) (EC 5.4.2.12). Genes: CVT26_006817 (A0A409VMZ3)
  (2R)-2-phosphoglycerate = (2R)-3-phosphoglycerate [RHEA:15901]
Step 4 of 5: phosphopyruvate hydratase (EC 4.2.1.11). Genes: CVT26_014696 (A0A409VWV0), CVT26_015508 (A0A409WA33)
  (2R)-2-phosphoglycerate = phosphoenolpyruvate + H2O [RHEA:10164]
Step 5 of 5: pyruvate kinase (EC 2.7.1.40). Genes: CVT26_014270 (A0A409VXM6)
  pyruvate + ATP = phosphoenolpyruvate + ADP + H(+) [RHEA:18157]

Not placed at a step:
Other members. Genes: CVT26_010876 (A0A409VIT9), CVT26_010961 (A0A409VJ81), CVT26_016038 (A0A409YDR6)

Pathway: glycolysis (carbohydrate degradation) in Gymnopilus dilepis.
